Coenzyme metabolism > biotin biosynthesis > bifunctional diaminopelargonic acid (DAPA) aminotransferase and dethiobiotin synthetase
Avicennia marina, MapMan bin assignment (PLAZA 5.0)

Identifier: 7.6.2
Parent bin: Coenzyme metabolism > biotin biosynthesis

Genes assigned to this bin (1):
- MSTRG.19696
